Path2Models BMID000000141975: Glycine, serine and threonine metabolism
Organism: Pseudogulbenkiania sp. (strain NH8B)
38 reactions and 57 genes.
The model assigns no subsystems; reactions are grouped by the KEGG pathway of their KEGG reaction, so a group may be only a fragment of its pathway. Arrows are two-way because the pipeline did not curate directions.

1. L-serine hydro-lyase (adding homocysteine; L-cystathionine-forming) (MNXR1363_i), EC 4.2.1.22
   H2O + L-cystathionine dizwitterion <=> homocysteine zwitterion + L-serine  (intracellular)
   Genes: NH8B_0056
   KEGG R01290

2. Trimethylaminoacetate:L-homosysteine S-methyltransferase (MNXR949_i), EC 2.1.1.5
   homocysteine zwitterion + betaine <=> N,N-dimethylglycine zwitterion + L-methionine zwitterion  (intracellular)
   Genes: NH8B_0054 or NH8B_0796 or NH8B_1552
   KEGG R02821

3. O-phospho-L-serine phosphohydrolase (MNXR4486_i), EC 3.1.3.2, 3.1.3.26, 3.1.3.3, 3.1.3.8
   H2O + O-phospho-L-serine <=> L-serine + phosphate  (intracellular)
   Genes: NH8B_0861
   KEGG R00582

4. 5,10-Methylenetetrahydrofolate:glycine hydroxymethyltransferase (MNXR2619_i), EC 2.1.2.1
   (6R)-5,10-methylenetetrahydrofolate + H2O + glycine <=> L-serine + (6S)-5,6,7,8-tetrahydrofolate  (intracellular)
   Genes: NH8B_1098 or NH8B_1342 or NH8B_1412 or NH8B_2218 or NH8B_2479 or NH8B_2217 or NH8B_3256
   KEGG R00945

5. L-serine ammonia-lyase (MNXR4812_i), EC 4.2.1.13, 4.3.1.15, 4.3.1.17, 4.3.1.19
   NH4(+) + pyruvate <=> L-serine  (intracellular)
   Genes: NH8B_1343 or NH8B_1411 or NH8B_1694
   KEGG R00220

6. CDP-diacylglycerol:L-serine 3-phosphatidyltransferase (MNXR58187_i), EC 2.7.8.8
   H(+) + CMP + 3-sn-phosphatidyl-L-serine <=> a CDP-diacylglycerol + L-serine  (intracellular)
   Genes: NH8B_3849
   KEGG R01800

7. L-serine hydro-lyase [adding 1-C-(indol-3-yl)glycerol 3-phosphate; L-tryptophan and glyceraldehyde-3-phosphate-forming] (MNXR5139_i), EC 4.2.1.20
   H2O + D-glyceraldehyde 3-phosphate + L-tryptophan zwitterion <=> L-serine + (1S,2R)-1-C-(indol-3-yl)glycerol 3-phosphate(2-)  (intracellular)
   Genes: NH8B_1501 or NH8B_1502
   KEGG R02722

8. L-serine hydro-lyase (adding hydrogen sulfide, L-cysteine-forming) (MNXR35532_i), EC 4.2.1.22, 4.4.1.1
   H2O + L-cysteine zwitterion <=> H(+) + L-serine + hydrogen sulfide  (intracellular)
   Genes: NH8B_0056
   KEGG R00891

9. L-Serine:glyoxylate aminotransferase (MNXR5465_i), EC 2.6.1.45
   L-serine + glyoxylate <=> glycine + 3-hydroxypyruvate  (intracellular)
   Genes: NH8B_1098 or NH8B_1342 or NH8B_1412 or NH8B_2218 or NH8B_2479
   KEGG R00588

10. L-Allothreonine acetaldehyde-lyase (MNXR5056_i), EC 4.1.2.48, 4.1.2.49, 4.1.2.5
   glycine + acetaldehyde <=> L-allothreonine zwitterion  (intracellular)
   Genes: NH8B_0196
   KEGG R06171

11. sarcosine:oxygen oxidoreductase (demethylating) (MNXR4772_i), EC 1.5.3.1
   H2O + sarcosine + dioxygen <=> hydrogen peroxide + glycine + formaldehyde  (intracellular)
   Genes: NH8B_1344 or NH8B_1345 or NH8B_1346 or NH8B_1347 or NH8B_1380 or NH8B_1381 or NH8B_1382 or NH8B_1383
   KEGG R00610

12. sarcosine:electron-transfer flavoprotein oxidoreductase (demethylating) (MNXR59169_i), EC 1.5.8.3
   H2O + Electron-transferring flavoprotein + sarcosine <=> a reduced electron-transfer flavoprotein + glycine + formaldehyde  (intracellular)
   Genes: NH8B_1344 or NH8B_1345 or NH8B_1346 or NH8B_1347 or NH8B_1380 or NH8B_1381 or NH8B_1382 or NH8B_1383
   KEGG R00611

13. L-threonine acetaldehyde-lyase (glycine-forming) (MNXR5055_i), EC 4.1.2.48, 4.1.2.5
   glycine + acetaldehyde <=> L-threonine zwitterion  (intracellular)
   Genes: NH8B_0196
   KEGG R00751

14. L-threonine ammonia-lyase (2-oxobutanoate-forming) (MNXR5058_i), EC 4.3.1.19
   NH4(+) + 2-oxobutanoate <=> L-threonine zwitterion  (intracellular)
   Genes: NH8B_1694
   KEGG R00996

15. O-phospho-L-homoserine phosphate-lyase (adding water;L-threonine-forming) (MNXR5064_i), EC 4.2.3.1, 4.2.99.2
   O-phosphonato-L-homoserine(2-) + H2O <=> L-threonine zwitterion + phosphate  (intracellular)
   Genes: NH8B_3378
   KEGG R01466

16. L-threonine:NAD+ oxidoreductase (MNXR5057_i), EC 1.1.1.103
   2 H(+) + NADH(2-) + L-2-amino-3-oxobutanoate <=> L-threonine zwitterion + NAD(+)  (intracellular)
   Genes: NH8B_0846
   KEGG R01465

17. p-cumic alcohol:NAD+ oxidoreductase (MNXR946_i), EC 1.2.1.3, 1.2.1.8
   H2O + betaine aldehyde + NAD(+) <=> 2 H(+) + NADH(2-) + betaine  (intracellular)
   Genes: NH8B_1370
   KEGG R02565

18. p-Cumic alcohol:NADP+ oxidoreductase (MNXR947_i), EC 1.2.1.8
   H2O + betaine aldehyde + NADP(+) <=> 2 H(+) + betaine + NADPH  (intracellular)
   Genes: NH8B_1370
   KEGG R02566

19. 3-Phospho-D-glycerate:NAD+ 2-oxidoreductase (MNXR4184_i), EC 1.1.1.95
   H(+) + NADH(2-) + 3-phospho-hydroxypyruvate <=> 3-phospho-D-glycerate + NAD(+)  (intracellular)
   Genes: NH8B_1504 or NH8B_2506
   KEGG R01513

20. 2-Phospho-D-glycerate 2,3-phosphomutase (MNXR4195_i), EC 5.4.2.1, 5.4.2.4
   3-phospho-D-glycerate <=> 2-phospho-D-glycerate  (intracellular)
   Genes: NH8B_2442 or NH8B_3350 or NH8B_3917
   KEGG R01518

21. ATP:(R)-glycerate 3-phosphotransferase (MNXR2756_i), EC 2.7.1.31
   H(+) + 3-phospho-D-glycerate + ADP <=> D-glycerate + ATP  (intracellular)
   Genes: NH8B_3177
   KEGG R01514

22. D-Glycerate:NAD+ 2-oxidoreductase (MNXR2769_i), EC 1.1.1.26, 1.1.1.29, 1.1.1.79, 1.1.1.81
   H(+) + NADH(2-) + 3-hydroxypyruvate <=> D-glycerate + NAD(+)  (intracellular)
   Genes: NH8B_3486 or NH8B_0252 or NH8B_2960
   KEGG R01388

23. D-Glycerate:NADP+ 2-oxidoreductase (MNXR3016_i), EC 1.1.1.79, 1.1.1.81, 1.1.1.92
   H(+) + 3-hydroxypyruvate + NADPH <=> D-glycerate + NADP(+)  (intracellular)
   Genes: NH8B_0252 or NH8B_2960 or NH8B_3486
   KEGG R01392

24. L-Aspartate-4-semialdehyde:NADP+ oxidoreductase (phosphorylating) (MNXR832_i), EC 1.2.1.11
   H(+) + 4-phosphonato-L-aspartic acid(2-) + NADPH <=> L-aspartate 4-semialdehyde + NADP(+) + phosphate  (intracellular)
   Genes: NH8B_1494 or NH8B_1495
   KEGG R02291

25. L-Homoserine:NAD+ oxidoreductase (MNXR3044_i), EC 1.1.1.3
   H(+) + NADH(2-) + L-aspartate 4-semialdehyde <=> L-homoserine zwitterion + NAD(+)  (intracellular)
   Genes: NH8B_3379 or NH8B_3755
   KEGG R01773

26. ATP:L-homoserine O-phosphotransferase (MNXR3047_i), EC 2.7.1.39
   H(+) + O-phosphonato-L-homoserine(2-) + ADP <=> ATP + L-homoserine zwitterion  (intracellular)
   Genes: NH8B_3745
   KEGG R01771

27. L-homoserine:NADP+ oxidoreductase (MNXR3045_i), EC 1.1.1.3
   H(+) + L-aspartate 4-semialdehyde + NADPH <=> L-homoserine zwitterion + NADP(+)  (intracellular)
   Genes: NH8B_3379 or NH8B_3755
   KEGG R01775

28. R08558 (MNXR18214_i), EC 1.1.1.-, 1.1.1.1
   H(+) + betaine aldehyde + NADPH <=> NADP(+) + choline  (intracellular)
   Genes: NH8B_1369 or NH8B_2204
   KEGG R08558

29. choline:acceptor 1-oxidoreductase (MNXR56289_i), EC 1.1.99.1
   choline + an oxidized electron acceptor <=> AH2 + betaine aldehyde  (intracellular)
   Genes: NH8B_1369 or NH8B_2204
   KEGG R01025

30. R08557 (MNXR1151_i), EC 1.1.1.-, 1.1.1.1, 1.1.99.1
   H(+) + NADH(2-) + betaine aldehyde <=> NAD(+) + choline  (intracellular)
   Genes: NH8B_1369 or NH8B_2204
   KEGG R08557

31. dihydrolipoylprotein:NAD+ oxidoreductase (MNXR2572_i), EC 1.8.1.4
   H(+) + NADH(2-) + lipoylprotein <=> dihydrolipoylprotein + NAD(+)  (intracellular)
   Genes: NH8B_1014 or NH8B_2292 or NH8B_3878
   KEGG R03815

32. S-aminomethyldihydrolipoylprotein:(6S)-tetrahydrofolate aminomethyltransferase (ammonia-forming) (MNXR55550_i), EC 2.1.2.10
   NH4(+) + dihydrolipoylprotein + (6R)-5,10-methylenetetrahydrofolate <=> (6S)-5,6,7,8-tetrahydrofolate + S(8)-aminomethyldihydrolipoylprotein  (intracellular)
   Genes: NH8B_2217 or NH8B_3256 or NH8B_1098 or NH8B_1342 or NH8B_1412 or NH8B_2218 or NH8B_2479
   KEGG R04125

33. glycine:lipoylprotein oxidoreductase (decarboxylating and acceptor-aminomethylating) (MNXR55549_i), EC 1.4.4.2
   CO(2) + S(8)-aminomethyldihydrolipoylprotein <=> glycine + lipoylprotein  (intracellular)
   Genes: NH8B_2219 or NH8B_3254
   KEGG R03425

34. Acetyl-CoA:glycine C-acetyltransferase (MNXR2743_i), EC 2.3.1.29, 2.3.1.37
   H(+) + CoA + L-2-amino-3-oxobutanoate <=> acetyl-CoA(4-) + glycine  (intracellular)
   Genes: NH8B_0845
   KEGG R00371

35. ATP:L-aspartate 4-phosphotransferase (MNXR861_i), EC 2.7.2.4
   ATP + L-aspartate(1-) <=> 4-phosphonato-L-aspartic acid(2-) + ADP  (intracellular)
   Genes: NH8B_3369
   KEGG R00480

36. 3-Phosphoserine:2-oxoglutarate aminotransferase (MNXR32268_i), EC 2.6.1.52
   2-oxoglutarate + O-phospho-L-serine <=> 3-phospho-hydroxypyruvate + L-glutamate  (intracellular)
   Genes: NH8B_2231 or NH8B_4038
   KEGG R04173

37. D-serine ammonia-lyase (MNXR4811_i), EC 4.3.1.18
   NH4(+) + pyruvate <=> D-serine zwitterion  (intracellular)
   Genes: NH8B_3194
   KEGG R00221

38. Creatine amidinohydrolase (MNXR7024_i), EC 3.5.3.3
   H2O + creatine zwitterion <=> urea + sarcosine  (intracellular)
   Genes: NH8B_1341
   KEGG R01566